S-adenosylmethioninamine biosynthesis in Carlito syrichta

Class: Amine and polyamine biosynthesis. Proteins placed by automatic annotation (unreviewed entries).

Sub-pathway: S-adenosylmethioninamine from S-adenosyl-L-methionine
Step 1 of 1: adenosylmethionine decarboxylase (EC 4.1.1.50). Genes: LOC103264989 (A0A1U7TLG0), AMD1 (A0A1U7UMX9)
  S-adenosyl-L-methionine + H(+) = S-adenosyl 3-(methylsulfanyl)propylamine + CO2 [RHEA:15981]
